Pathway: Base excision repair - Ornithinimicrobium avium
KEGG pathway orn03410
Organism: Ornithinimicrobium avium (Prokaryotes > Bacteria > Actinomycetota > Ornithinimicrobium)
Derived from the reference map by orthology, which does not show that the pathway is active here.
Only part of this genome's gene assignments is listed here.
Class: Genetic Information Processing > Replication and repair

[Genes]
DV701_12460: exodeoxyribonuclease III [K01142; EC 3.1.11.2]
xth (DV701_14025): exodeoxyribonuclease III [K01142; EC 3.1.11.2]
DV701_07975: deoxyribonuclease IV [K01151; EC 3.1.21.2]
DV701_17330: DNA-3-methyladenine glycosylase I [K01246; EC 3.2.2.20]
DV701_08045: NAD-dependent DNA ligase LigA [K01972; EC 6.5.1.2]
DV701_02160: DNA polymerase I [K02335; EC 2.7.7.7]
DV701_14685: A/G-specific adenine glycosylase [K03575; EC 3.2.2.31]
DV701_16100: uracil-DNA glycosylase [K03648; EC 3.2.2.27]
DV701_00565: mismatch-specific DNA-glycosylase [K03649; EC 3.2.2.28]
DV701_01775: DNA-3-methyladenine glycosylase [K03652; EC 3.2.2.21]
DV701_00035: Fpg/Nei family DNA glycosylase [K05522; EC 3.2.2.-, 4.2.99.18]
DV701_06825: Fpg/Nei family DNA glycosylase [K05522; EC 3.2.2.-, 4.2.99.18]
DV701_00515: bifunctional DNA-formamidopyrimidine glycosylase/DNA-(apurinic or apyrimidinic site) lyase [K10563; EC 3.2.2.23, 4.2.99.18]
DV701_13090: Fpg/Nei family DNA glycosylase [K10563; EC 3.2.2.23, 4.2.99.18]
nth (DV701_14315): endonuclease III [K10773; EC 3.2.2.-, 4.2.99.18]
DV701_14560: DNA-3-methyladenine glycosylase 2 family protein [K13529; EC 3.2.2.21]
DV701_15370: uracil-DNA glycosylase [K21929; EC 3.2.2.27]
